IMP biosynthesis via de novo pathway in Loktanella salsilacus

Class: Purine metabolism. Proteins placed by automatic annotation (unreviewed entries).

Sub-pathway: IMP from 5-formamido-1-(5-phospho-D-ribosyl)imidazole-4-carboxamide
Step 1 of 1: IMP cyclohydrolase (EC 3.5.4.10); phosphoribosylaminoimidazolecarboxamide formyltransferase (EC 2.1.2.3). Genes: purH (SAMN04488004_11448, A0A1I4GUA0)
  IMP + H2O = 5-formamido-1-(5-phospho-D-ribosyl)imidazole-4-carboxamide [RHEA:18445]
  (6R)-10-formyltetrahydrofolate + 5-amino-1-(5-phospho-beta-D-ribosyl)imidazole-4-carboxamide = 5-formamido-1-(5-phospho-D-ribosyl)imidazole-4-carboxamide + (6S)-5,6,7,8-tetrahydrofolate [RHEA:22192]

Sub-pathway: N(1)-(5-phospho-D-ribosyl)glycinamide from 5-phospho-alpha-D-ribose 1-diphosphate
Step 1 of 2: amidophosphoribosyltransferase (EC 2.4.2.14). Genes: purF (SAMN04488004_101156, A0A1I4BTE3)
  5-phospho-beta-D-ribosylamine + L-glutamate + diphosphate = 5-phospho-alpha-D-ribose 1-diphosphate + L-glutamine + H2O [RHEA:14905]
Step 2 of 2: phosphoribosylamine--glycine ligase (EC 6.3.4.13). Genes: purD (SAMN04488004_11094, A0A1I4FTF5)
  5-phospho-beta-D-ribosylamine + glycine + ATP = N(1)-(5-phospho-beta-D-ribosyl)glycinamide + ADP + phosphate + H(+) [RHEA:17453]

Sub-pathway: N(2)-formyl-N(1)-(5-phospho-D-ribosyl)glycinamide from N(1)-(5-phospho-D-ribosyl)glycinamide (10-formyl THF route)
Step 1 of 1: phosphoribosylglycinamide formyltransferase 1 (EC 2.1.2.2). Genes: purN (SAMN04488004_13310, A0A1I4J6G3)
  N(1)-(5-phospho-beta-D-ribosyl)glycinamide + (6R)-10-formyltetrahydrofolate = N(2)-formyl-N(1)-(5-phospho-beta-D-ribosyl)glycinamide + (6S)-5,6,7,8-tetrahydrofolate + H(+) [RHEA:15053]

Sub-pathway: 5-amino-1-(5-phospho-D-ribosyl)imidazole from N(2)-formyl-N(1)-(5-phospho-D-ribosyl)glycinamide
Step 1 of 2: phosphoribosylformylglycinamidine synthase (EC 6.3.5.3). Genes: purL (SAMN04488004_10158, A0A1I4BMR3), purS (SAMN04488004_12448, A0A1I4IC87)
  N(2)-formyl-N(1)-(5-phospho-beta-D-ribosyl)glycinamide + L-glutamine + ATP + H2O = 2-formamido-N(1)-(5-O-phospho-beta-D-ribosyl)acetamidine + L-glutamate + ADP + phosphate + H(+) [RHEA:17129]
Step 1 of 2: phosphoribosylformylglycinamidine synthase (EC 6.3.5.3); glutaminase (EC 3.5.1.2). Genes: purQ (SAMN04488004_12447, A0A1I4IBB4)
  N(2)-formyl-N(1)-(5-phospho-beta-D-ribosyl)glycinamide + L-glutamine + ATP + H2O = 2-formamido-N(1)-(5-O-phospho-beta-D-ribosyl)acetamidine + L-glutamate + ADP + phosphate + H(+) [RHEA:17129]
  L-glutamine + H2O = L-glutamate + NH4(+) [RHEA:15889]
Step 2 of 2: phosphoribosylformylglycinamidine cyclo-ligase (EC 6.3.3.1). Genes: purM (SAMN04488004_13311, A0A1I4J659)
  2-formamido-N(1)-(5-O-phospho-beta-D-ribosyl)acetamidine + ATP = 5-amino-1-(5-phospho-beta-D-ribosyl)imidazole + ADP + phosphate + H(+) [RHEA:23032]

Sub-pathway: 5-amino-1-(5-phospho-D-ribosyl)imidazole-4-carboxylate from 5-amino-1-(5-phospho-D-ribosyl)imidazole (N5-CAIR route)
Step 1 of 2: 5-(carboxyamino)imidazole ribonucleotide synthase (EC 6.3.4.18). Genes: purK (SAMN04488004_11621, A0A1I4H7V2)
  5-amino-1-(5-phospho-beta-D-ribosyl)imidazole + hydrogencarbonate + ATP = 5-carboxyamino-1-(5-phospho-D-ribosyl)imidazole + ADP + phosphate + 2 H(+) [RHEA:19317]
Step 2 of 2: 5-(carboxyamino)imidazole ribonucleotide mutase (EC 5.4.99.18). Genes: purE (SAMN04488004_11620, A0A1I4H574)
  5-carboxyamino-1-(5-phospho-D-ribosyl)imidazole + H(+) = 5-amino-1-(5-phospho-D-ribosyl)imidazole-4-carboxylate [RHEA:13193]

Sub-pathway: 5-amino-1-(5-phospho-D-ribosyl)imidazole-4-carboxamide from 5-amino-1-(5-phospho-D-ribosyl)imidazole-4-carboxylate
Step 1 of 2: phosphoribosylaminoimidazolesuccinocarboxamide synthase (EC 6.3.2.6). Genes: purC (SAMN04488004_12449, A0A1I4ICB1)
  5-amino-1-(5-phospho-D-ribosyl)imidazole-4-carboxylate + L-aspartate + ATP = (2S)-2-[5-amino-1-(5-phospho-beta-D-ribosyl)imidazole-4-carboxamido]succinate + ADP + phosphate + 2 H(+) [RHEA:22628]
Step 2 of 2: adenylosuccinate lyase (EC 4.3.2.2). Genes: SAMN04488004_106101 (A0A1I4EA51)
  N(6)-(1,2-dicarboxyethyl)-AMP = fumarate + AMP [RHEA:16853]
  (2S)-2-[5-amino-1-(5-phospho-beta-D-ribosyl)imidazole-4-carboxamido]succinate = 5-amino-1-(5-phospho-beta-D-ribosyl)imidazole-4-carboxamide + fumarate [RHEA:23920]

Sub-pathway: formate from 10-formyl-5,6,7,8-tetrahydrofolate
Step 1 of 1: formyltetrahydrofolate deformylase (EC 3.5.1.10). Genes: purU (SAMN04488004_10538, A0A1I4DWG2)
  (6R)-10-formyltetrahydrofolate + H2O = (6S)-5,6,7,8-tetrahydrofolate + formate + H(+) [RHEA:19833]
